Glycerophospholipid metabolism - Rhizobium brockwellii
KEGG pathway rbw00564
Organism: Rhizobium brockwellii (Prokaryotes > Bacteria > Alphaproteobacteria > Rhizobium)
Derived from the reference map by orthology, which does not show that the pathway is active here.
Class: Metabolism > Lipid metabolism

Phosphatidylcholine (PC) biosynthesis, PE => PC (module M00091, complete in this genome):
1) Phosphatidylethanolamine => Phosphatidyl-N-methylethanolamine. S-Adenosyl-L-methionine + Phosphatidylethanolamine <=> S-Adenosyl-L-homocysteine + Phosphatidyl-N-methylethanolamine (R02056, EC 2.1.1.17). Catalysed by phosphatidylethanolamine/phosphatidyl-N-methylethanolamine N-methyltransferase: RLCC275e_00495, RLCC275e_04910, RLCC275e_23530, RLCC275e_30095.
2) Phosphatidyl-N-methylethanolamine => Phosphatidyl-N-dimethylethanolamine. S-Adenosyl-L-methionine + Phosphatidyl-N-methylethanolamine <=> S-Adenosyl-L-homocysteine + Phosphatidyl-N-dimethylethanolamine (R03424, EC 2.1.1.71). Catalysed by phosphatidylethanolamine/phosphatidyl-N-methylethanolamine N-methyltransferase: RLCC275e_00495, RLCC275e_04910, RLCC275e_23530, RLCC275e_30095.
3) Phosphatidyl-N-dimethylethanolamine => Phosphatidylcholine. S-Adenosyl-L-methionine + Phosphatidyl-N-dimethylethanolamine <=> S-Adenosyl-L-homocysteine + Phosphatidylcholine (R01320, EC 2.1.1.71). Catalysed by phosphatidylethanolamine/phosphatidyl-N-methylethanolamine N-methyltransferase: RLCC275e_00495, RLCC275e_04910, RLCC275e_23530, RLCC275e_30095.

Phosphatidylethanolamine (PE) biosynthesis, PA => PS => PE (module M00093, complete in this genome):
1) Phosphatidate => CDP-diacylglycerol. CTP + Phosphatidate <=> Diphosphate + CDP-diacylglycerol (R01799, EC 2.7.7.41). Catalysed by phosphatidate cytidylyltransferase: RLCC275e_09130, RLCC275e_31150.
2) CDP-diacylglycerol => Phosphatidylserine. CDP-diacylglycerol + L-Serine <=> CMP + Phosphatidylserine (R01800, EC 2.7.8.8). Catalysed by CDP-diacylglycerol---serine O-phosphatidyltransferase: pssA (RLCC275e_05935).
3) Phosphatidylserine => Phosphatidylethanolamine. Phosphatidylserine <=> Phosphatidylethanolamine + CO2 (R02055, EC 4.1.1.65). Catalysed by phosphatidylserine decarboxylase: RLCC275e_05940.

Further reactions:
- Phosphatidylcholine => Phosphatidate. Phosphatidylcholine + H2O <=> Phosphatidate + Choline (R01310, EC 3.1.4.4). Catalysed by phospholipase D1/2: RLCC275e_28125.
- 1,2-Diacyl-sn-glycerol => Phosphatidate. ATP + 1,2-Diacyl-sn-glycerol <=> ADP + Phosphatidate (R02240, EC 2.7.1.107). Catalysed by diacylglycerol kinase (ATP): RLCC275e_11840.
- 1,2-Diacyl-sn-glycerol => Diacylglycerylhomoserine. 1,2-Diacyl-sn-glycerol + S-Adenosyl-L-methionine <=> Diacylglycerylhomoserine + 5'-Methylthioadenosine (R09072). Catalysed by S-adenosylmethionine-diacylglycerol 3-amino-3-carboxypropyl transferase: RLCC275e_14510.
- Diacylglycerylhomoserine => Diacylglyceryl-N,N,N-trimethylhomoserine. Diacylglycerylhomoserine + 3 S-Adenosyl-L-methionine <=> Diacylglyceryl-N,N,N-trimethylhomoserine + 3 S-Adenosyl-L-homocysteine (R09073). Catalysed by S-adenosylmethionine-diacylgycerolhomoserine-N-methlytransferase: RLCC275e_14515.
- sn-Glycero-3-phosphocholine => sn-Glycerol 3-phosphate + Choline. sn-Glycero-3-phosphocholine + H2O <=> Choline + sn-Glycerol 3-phosphate (R01030, EC 3.1.4.46). Catalysed by glycerophosphoryl diester phosphodiesterase: RLCC275e_04670, RLCC275e_13530, RLCC275e_23850, RLCC275e_30890, RLCC275e_34285.
- sn-Glycerol 3-phosphate <=> Glycerone phosphate. sn-Glycerol 3-phosphate + NAD+ <=> Glycerone phosphate + NADH + H+ (R00842, EC 1.1.1.94). Catalysed by glycerol-3-phosphate dehydrogenase (NAD(P)+): RLCC275e_20660.
- 1-Acyl-sn-glycerol 3-phosphate => Phosphatidate. Phosphatidate + CoA <=> 1-Acyl-sn-glycerol 3-phosphate + Acyl-CoA (R02241, EC 2.3.1.51). Catalysed by 1-acyl-sn-glycerol-3-phosphate acyltransferase: RLCC275e_19840.
- sn-Glycerol 3-phosphate <=> Glycerone phosphate. sn-Glycerol 3-phosphate + NADP+ <=> Glycerone phosphate + NADPH + H+ (R00844, EC 1.1.1.94). Catalysed by glycerol-3-phosphate dehydrogenase (NAD(P)+): RLCC275e_20660.
- sn-Glycerol 3-phosphate <=> Glycerone phosphate. sn-Glycerol 3-phosphate + FAD <=> Glycerone phosphate + FADH2 (R00848, EC 1.1.5.3). Catalysed by glycerol-3-phosphate dehydrogenase: RLCC275e_24230, RLCC275e_28180, glpD (RLCC275e_31670).
- sn-Glycerol 3-phosphate => 1-Acyl-sn-glycerol 3-phosphate. Acyl phosphate + sn-Glycerol 3-phosphate <=> 1-Acyl-sn-glycerol 3-phosphate + Orthophosphate (R12241, EC 2.3.1.275). Catalysed by acyl phosphate:glycerol-3-phosphate acyltransferase: plsY (RLCC275e_07045), RLCC275e_10040.
- Phosphatidylethanolamine => Phosphatidate. Phosphatidylethanolamine + H2O <=> Ethanolamine + Phosphatidate (R02051, EC 3.1.4.4). Catalysed by phospholipase D1/2: RLCC275e_28125.
- Ethanolamine <=> Acetaldehyde. Ethanolamine <=> Acetaldehyde + Ammonia (R00749, EC 4.3.1.7). Catalysed by ethanolamine ammonia-lyase large subunit: RLCC275e_20015; ethanolamine ammonia-lyase small subunit: eutC (RLCC275e_20020).
- sn-Glycero-3-phosphoethanolamine => Ethanolamine + sn-Glycerol 3-phosphate. sn-Glycero-3-phosphoethanolamine + H2O <=> Ethanolamine + sn-Glycerol 3-phosphate (R01470, EC 3.1.4.46). Catalysed by glycerophosphoryl diester phosphodiesterase: RLCC275e_04670, RLCC275e_13530, RLCC275e_23850, RLCC275e_30890, RLCC275e_34285.
- 2-Acyl-sn-glycero-3-phosphoethanolamine => Phosphatidylethanolamine. Acyl-[acyl-carrier protein] + 2-Acyl-sn-glycero-3-phosphoethanolamine <=> Acyl-carrier protein + Phosphatidylethanolamine (R04864, EC 2.3.1.40). Catalysed by acyl-[acyl-carrier-protein]-phospholipid O-acyltransferase / long-chain-fatty-acid--[acyl-carrier-protein] ligase: RLCC275e_03610.
- CDP-diacylglycerol => Phosphatidylglycerophosphate. CDP-diacylglycerol + sn-Glycerol 3-phosphate <=> CMP + Phosphatidylglycerophosphate (R01801, EC 2.7.8.5). Catalysed by CDP-diacylglycerol---glycerol-3-phosphate 3-phosphatidyltransferase: pgsA (RLCC275e_06210).
- Phosphatidylglycerol => Cardiolipin. 2 Phosphatidylglycerol <=> Cardiolipin + Glycerol (R07390, EC 2.7.8.-). Catalysed by cardiolipin synthase A/B: RLCC275e_29210.
- CDP-diacylglycerol => Phosphatidylcholine. CDP-diacylglycerol + Choline <=> CMP + Phosphatidylcholine (R05794, EC 2.7.8.24). Catalysed by phosphatidylcholine synthase: RLCC275e_09740.

Other genes on the map:
- RLCC275e_18530: alpha/beta hydrolase [K01048; EC 3.1.1.5]

Modules complete in this genome:
- Phosphatidylcholine (PC) biosynthesis, PE => PC (M00091)
- Phosphatidylethanolamine (PE) biosynthesis, PA => PS => PE (M00093)
